Dimethylallyl diphosphate biosynthesis in Pseudaquabacterium pictum

Class: Isoprenoid biosynthesis. Proteins placed by automatic annotation (unreviewed entries).

Sub-pathway: dimethylallyl diphosphate from (2E)-4-hydroxy-3-methylbutenyl diphosphate
Step 1 of 1: 4-hydroxy-3-methylbut-2-enyl diphosphate reductase (EC 1.17.7.4). Genes: ispH2_2 (AQPW35_44660, A0A480B077)
  isopentenyl diphosphate + 2 oxidized [2Fe-2S]-[ferredoxin] + H2O = (2E)-4-hydroxy-3-methylbut-2-enyl diphosphate + 2 reduced [2Fe-2S]-[ferredoxin] + 2 H(+) [RHEA:24488]
  dimethylallyl diphosphate + 2 oxidized [2Fe-2S]-[ferredoxin] + H2O = (2E)-4-hydroxy-3-methylbut-2-enyl diphosphate + 2 reduced [2Fe-2S]-[ferredoxin] + 2 H(+) [RHEA:24825]
Step 1 of 1: 4-hydroxy-3-methylbut-2-enyl diphosphate reductase (EC 1.17.7.4). Genes: ispH2_1 (AQPW35_40140, A0A480AU68)
  dimethylallyl diphosphate + 2 oxidized [2Fe-2S]-[ferredoxin] + H2O = (2E)-4-hydroxy-3-methylbut-2-enyl diphosphate + 2 reduced [2Fe-2S]-[ferredoxin] + 2 H(+) [RHEA:24825]
  isopentenyl diphosphate + 2 oxidized [2Fe-2S]-[ferredoxin] + H2O = (2E)-4-hydroxy-3-methylbut-2-enyl diphosphate + 2 reduced [2Fe-2S]-[ferredoxin] + 2 H(+) [RHEA:24488]
